Organism: Streptomyces agglomeratus. Proteins placed by automatic annotation (unreviewed entries).

Sub-pathway: isopentenyl diphosphate from 1-deoxy-D-xylulose 5-phosphate
Step 1 of 6: 1-deoxy-D-xylulose-5-phosphate reductoisomerase (EC 1.1.1.267). Genes: dxr (AS594_09880, A0A1E5PIG2)
  2-C-methyl-D-erythritol 4-phosphate + NADP(+) = 1-deoxy-D-xylulose 5-phosphate + NADPH + H(+) [RHEA:13717]
Step 2 of 6: 2-C-methyl-D-erythritol 4-phosphate cytidylyltransferase (EC 2.7.7.60). Genes: ispD (AS594_19020, A0A1E5P9W8), ispD (AS594_22915, A0A1E5PBK7)
  2-C-methyl-D-erythritol 4-phosphate + CTP + H(+) = 4-CDP-2-C-methyl-D-erythritol + diphosphate [RHEA:13429]
Step 3 of 6: 4-(cytidine 5'-diphospho)-2-C-methyl-D-erythritol kinase (EC 2.7.1.148). Genes: ispE (AS594_20330, A0A1E5PA97)
  4-CDP-2-C-methyl-D-erythritol + ATP = 4-CDP-2-C-methyl-D-erythritol 2-phosphate + ADP + H(+) [RHEA:18437]
Step 4 of 6: 2-C-methyl-D-erythritol 2,4-cyclodiphosphate synthase (EC 4.6.1.12). Genes: ispF (AS594_19025, A0A1E5P9M7)
  4-CDP-2-C-methyl-D-erythritol 2-phosphate = 2-C-methyl-D-erythritol 2,4-cyclic diphosphate + CMP [RHEA:23864]
Step 5 of 6: (E)-4-hydroxy-3-methylbut-2-enyl-diphosphate synthase (flavodoxin) (EC 1.17.7.3). Genes: ispG (AS594_09870, A0A1E5P5C7)
  (2E)-4-hydroxy-3-methylbut-2-enyl diphosphate + oxidized [flavodoxin] + H2O + 2 H(+) = 2-C-methyl-D-erythritol 2,4-cyclic diphosphate + reduced [flavodoxin] [RHEA:43604]
Step 6 of 6: 4-hydroxy-3-methylbut-2-enyl diphosphate reductase (EC 1.17.7.4). Genes: ispH (AS594_12675, A0A1E5P6N9)
  isopentenyl diphosphate + 2 oxidized [2Fe-2S]-[ferredoxin] + H2O = (2E)-4-hydroxy-3-methylbut-2-enyl diphosphate + 2 reduced [2Fe-2S]-[ferredoxin] + 2 H(+) [RHEA:24488]
  dimethylallyl diphosphate + 2 oxidized [2Fe-2S]-[ferredoxin] + H2O = (2E)-4-hydroxy-3-methylbut-2-enyl diphosphate + 2 reduced [2Fe-2S]-[ferredoxin] + 2 H(+) [RHEA:24825]

Pathway: isopentenyl diphosphate biosynthesis via DXP pathway (isoprenoid biosynthesis) in Streptomyces agglomeratus.
